GSTM1: predicted functional interactions
Reactome functional interaction network. Organism: Homo sapiens.

- GSTM1 has a predicted functional interaction (classifier score) with GSTM2 (0.92), GSTM3 (0.99), GSTM4 (0.90), GSTM5 (0.97).